Organism: Solanum tuberosum
Source: MapMan bin assignment (PLAZA 5.0)

Biosynthesis (8):
LOC102580225, LOC102580268, LOC102592773, LOC102595515, LOC102598072, LOC102601962, PGSC0003DMG400009930, PGSC0003DMG400028347

Modification and degradation (33):
LOC102579174 LOC102579815 LOC102582809 LOC102584490 LOC102584626 LOC102586985 LOC102587549 LOC102588159 LOC102588393 LOC102589017 LOC102589962 LOC102590306 LOC102590878 LOC102595524 LOC102598405 LOC102598636 LOC102598773 LOC102601101 LOC102601445 LOC102601452 LOC102601776 LOC102602041 LOC102602111 LOC102603381 LOC102603514
LOC102604796 LOC102604870 LOC102605205 LOC102606442 PGSC0003DMG400004496 PGSC0003DMG400006191 PGSC0003DMG400009487 PGSC0003DMG400029738

MapMan bin: Cell wall organisation > pectin > rhamnogalacturonan I
Identifier: 21.3.2
Parent bin: Cell wall organisation > pectin
Child terms with annotated genes: Cell wall organisation > pectin > rhamnogalacturonan I > biosynthesis (8); Cell wall organisation > pectin > rhamnogalacturonan I > modification and degradation (33)
